Nitrotoluene degradation - Methanobacterium aridiramus
KEGG pathway mrid00633
Organism: Methanobacterium aridiramus (Prokaryotes > Archaea > Methanobacteriota > Methanobacterium)
Genes are placed on KEGG's reference pathway by orthology. The organism may not use every step.
Only part of this genome's gene assignments is listed here.
Class: Metabolism > Xenobiotics biodegradation and metabolism

Reactions:
- 2,4-Diamino-6-nitrotoluene <=> 2,4-Diamino-6-hydroxylaminotoluene (R08034, EC 1.2.7.1). Catalysed by pyruvate ferredoxin oxidoreductase alpha subunit: porA (FGU46_07200); pyruvate ferredoxin oxidoreductase gamma subunit: FGU46_07210.
